Polypeptide chain elongation in Komagataeibacter diospyri

Class: Protein biosynthesis. Proteins placed by automatic annotation (unreviewed entries).

Other members. Genes: efp (MSKU9_2556, A0A4P5P5F9)
